# Renin secretion - Dipodomys spectabilis (banner-tailed kangaroo rat)
KEGG pathway dsp04924
Organism: Dipodomys spectabilis (banner-tailed kangaroo rat) (Eukaryotes > Animals > Mammals > Rodents)
The steps and any description are KEGG's general ones. This genome's genes are matched to them by orthology.
Class: Organismal Systems > Endocrine system

The aspartyl-protease renin is the key regulator of the renin-angiotensin-aldosterone system, which is critically involved in extracellular fluid volume and blood pressure homeostasis of the body. Renin is synthesized, stored in, and released into circulation by the juxtaglomerular (JG) cells of the kidney. Secretion of renin from JG cells at the organ level is controlled by the four main mechanisms: the sympathetic nervous system, the local JG apparatus baroreflex, the macula densa mechanism, and several hormones acting locally within the JG apparatus. Renin secretion at the level of renal JG cells appears to be controlled mainly by classic second messengers, namely cAMP, cGMP, and free cytosolic calcium concentration. While cAMP generally stimulates renin release and the intracellular calcium concentration suppresses the exocytosis of renin, the effects of cGMP in the regulation of the renin system are more complex as it both may stimulate or inhibit renin release.

## Interactions and regulation (reference wiring, genes placed by orthology)
* L-Adrenaline activates Adrb1/Adrb2/Adrb3.
* Adrb1/Adrb2/Adrb3 activates 122124612 [GNAS]/122124614 [GNAS].
* 122124612 [GNAS]/122124614 [GNAS] activates Adcy5/Adcy6.
* Adcy5/Adcy6 activates 3',5'-Cyclic AMP.
* 3',5'-Cyclic AMP activates Prkacb/Prkaca.
* Prkacb/Prkaca activates Creb1 and Kcnma1.
* Creb1 induces expression of Ren.
* L-Noradrenaline activates Adrb1/Adrb2/Adrb3.
* Prostaglandin E2 activates Ptger2/Ptger4.
* Ptger2/Ptger4 activates 122124612 [GNAS]/122124614 [GNAS].
* Adenosine activates Adora1.
* Adora1 activates Gnai2/Gnai3/Gnai1.
* Gnai2/Gnai3/Gnai1 inhibits Adcy5/Adcy6.
* Adcyap1 activates Adcyap1r1.
* Adcyap1r1 activates 122124612 [GNAS]/122124614 [GNAS].
* Aqp1 indirectly activates Ptger2/Ptger4.
* Calcium cation inhibits Adcy5/Adcy6.
* Edn1/Edn2/Edn3 activates Ednra.
* Ednra activates Gnaq.
* Ednra inhibits Kcnj2.
* Gnaq activates Plcb3 group (Plcb3, Plcb2, Plcb1, Plcb4).
* Plcb3 group activates D-myo-Inositol 1,4,5-trisphosphate.
* D-myo-Inositol 1,4,5-trisphosphate activates Itpr1/Itpr2/Itpr3.
* Agtr1 activates Angiotensin II.
* Agtr1 activates Gnaq.
* Calcium cation activates Pde1a/Pde1c/Pde1b and Calm2 group (Calm2, Calml3, Calml5, Calm1, Calml4, Calm3, 122124059 [CALM], 122126861 [CALM]).
* Calm2 group activates Ppp3cc group (Ppp3cc, Ppp3cb, Ppp3ca, Ppp3r1, Ppp3r2).
* Nitric oxide activates Gucy1a1/Gucy1b1/122112891 [GUCY1B].
* Gucy1a1/Gucy1b1/122112891 [GUCY1B] activates 3',5'-Cyclic GMP.
* 3',5'-Cyclic GMP inhibits Pde3a/Pde3b.
* Nppa activates Npr1.
* Npr1 activates 3',5'-Cyclic GMP.

## Genes
* 122103272: angiotensin-converting enzyme [K01283; EC 3.4.15.1]
* 122103576: angiotensin-converting enzyme-like protein Ace3 [K01283; EC 3.4.15.1]
* Ctsb (122125257): cathepsin B isoform X1 [K01363; EC 3.4.22.1]
* Ren (122109515): renin [K01380; EC 3.4.23.15]
* Calm2 (122104536): calmodulin-2 [K02183]
* Calml3 (122113235): calmodulin-like protein 3 [K02183]
* Calml5 (122113280): calmodulin-like protein 5 [K02183]
* Calm1 (122118832): calmodulin-1 [K02183]
* Calml4 (122122996): calmodulin-like protein 4 isoform X1 [K02183]
* 122124059: calmodulin-1-like [K02183]
* Calm3 (122125740): calmodulin-3 [K02183]
* 122126861: calmodulin-like [K02183]
* Adrb1 (122115801): beta-1 adrenergic receptor [K04141]
* Adrb2 (122118249): beta-2 adrenergic receptor [K04142]
* Adrb3 (122107669): beta-3 adrenergic receptor [K04143]
* Agtr1 (122095227): type-1 angiotensin II receptor [K04166]
* Ednra (122127133): endothelin-1 receptor [K04197]
* Ptger2 (122106498): prostaglandin E receptor 2 [K04259]
* Ptger4 (122116972): prostaglandin E receptor 4 [K04261]
* Adora1 (122109495): adenosine receptor A1 [K04265]
* Prkacb (122104508): cAMP-dependent protein kinase catalytic subunit beta isoform X1 [K04345; EC 2.7.11.11]
* Prkaca (122119798): cAMP-dependent protein kinase catalytic subunit alpha isoform X1 [K04345; EC 2.7.11.11]
* Ppp3cc (122096621): serine/threonine-protein phosphatase 2B catalytic subunit gamma isoform isoform X1 [K04348; EC 3.1.3.16]
* Ppp3cb (122116547): serine/threonine-protein phosphatase 2B catalytic subunit beta isoform isoform X1 [K04348; EC 3.1.3.16]
* Ppp3ca (122127053): serine/threonine-protein phosphatase 2B catalytic subunit alpha isoform [K04348; EC 3.1.3.16]
* Adcyap1r1 (122120837): pituitary adenylate cyclase-activating polypeptide type I receptor [K04587]
* Gnai2 (122095572): guanine nucleotide-binding protein G(i) subunit alpha-2 [K04630]
* Gnai3 (122105366): guanine nucleotide-binding protein G(i) subunit alpha-3 [K04630]
* Gnai1 (122111882): guanine nucleotide-binding protein G(i) subunit alpha-1 [K04630]
* 122124612: guanine nucleotide-binding protein G(s) subunit alpha isoform X1 [K04632]
* 122124614: neuroendocrine secretory protein 55-like [K04632]
* Gnaq (122095118): guanine nucleotide-binding protein G(q) subunit alpha [K04634]
* Cacna1d (122108123): voltage-dependent L-type calcium channel subunit alpha-1D [K04851]
* Cacna1f (122098776): voltage-dependent L-type calcium channel subunit alpha-1F isoform X1 [K04853]
* Cacna1s (122126705): voltage-dependent L-type calcium channel subunit alpha-1S [K04857]
* Kcnma1 (122116532): calcium-activated potassium channel subunit alpha-1 isoform X1 [K04936]
* Itpr1 (122108136): inositol 1,4,5-trisphosphate receptor type 1 isoform X1 [K04958]
* Itpr2 (122100994): inositol 1,4,5-trisphosphate receptor type 2 [K04959]
* Itpr3 (122111510): inositol 1,4,5-trisphosphate receptor type 3 isoform X1 [K04960]
* Kcnj2 (122098679): inward rectifier potassium channel 2 [K04996]
* Clca1 (122110425): calcium-activated chloride channel regulator 1 [K05027]
* Clca2 (122111910): calcium-activated chloride channel regulator 2 [K05028]
* 122118382: calcium-activated chloride channel regulator 4-like [K05030]
* Edn3 (122124617): endothelin-3 [K05227]
* Adcyap1 (122104367): pituitary adenylate cyclase-activating polypeptide [K05262]
* Plcb3 (122105124): 1-phosphatidylinositol 4,5-bisphosphate phosphodiesterase beta-3 [K05858; EC 3.1.4.11]
* Plcb2 (122114401): 1-phosphatidylinositol 4,5-bisphosphate phosphodiesterase beta-2 isoform X1 [K05858; EC 3.1.4.11]
* Plcb1 (122120299): 1-phosphatidylinositol 4,5-bisphosphate phosphodiesterase beta-1 isoform X1 [K05858; EC 3.1.4.11]
* Plcb4 (122120360): 1-phosphatidylinositol 4,5-bisphosphate phosphodiesterase beta-4 [K05858; EC 3.1.4.11]
* Creb1 (122107322): cyclic AMP-responsive element-binding protein 1 isoform X1 [K05870]
* Ppp3r1 (122110513): calcineurin subunit B type 1 [K06268]
* Ppp3r2 (122122799): calcineurin subunit B type 2 [K06268]
* Adcy5 (122097950): adenylate cyclase type 5 [K08045; EC 4.6.1.1]
* Adcy6 (122106258): adenylate cyclase type 6 isoform X1 [K08046; EC 4.6.1.1]
* Agt (122113292): angiotensinogen [K09821]
* Aqp1 (122120773): aquaporin-1 [K09864]
* Gucy1a1 (122097873): guanylate cyclase soluble subunit alpha-1 [K12318; EC 4.6.1.2]
* Gucy1b1 (122097862): guanylate cyclase soluble subunit beta-1 isoform X1 [K12319; EC 4.6.1.2]
* 122112891: guanylate cyclase soluble subunit beta-2-like [K12319; EC 4.6.1.2]
* Npr1 (122109556): LOW QUALITY PROTEIN: atrial natriuretic peptide receptor 1 [K12323; EC 4.6.1.2]
* Nppa (122121425): natriuretic peptides A [K12334]
* Pde3b (122117649): cGMP-inhibited 3',5'-cyclic phosphodiesterase B isoform X1 [K13296; EC 3.1.4.17]
* Pde1a (122115041): calcium/calmodulin-dependent 3',5'-cyclic nucleotide phosphodiesterase 1A [K13755; EC 3.1.4.17]
* Pde1c (122120866): calcium/calmodulin-dependent 3',5'-cyclic nucleotide phosphodiesterase 1C isoform X1 [K13755; EC 3.1.4.17]
* Pde1b (122124104): calcium/calmodulin-dependent 3',5'-cyclic nucleotide phosphodiesterase 1B [K13755; EC 3.1.4.17]
* Orai1 (122098543): calcium release-activated calcium channel protein 1 [K16056]
* Edn1 (122106993): endothelin-1 [K16366]
* Edn2 (122112253): endothelin-2 isoform X1 [K16367]
* Pde3a (122102017): LOW QUALITY PROTEIN: cGMP-inhibited 3',5'-cyclic phosphodiesterase A [K19021; EC 3.1.4.17]
* Prkg2 (122106688): cGMP-dependent protein kinase 2 isoform X1 [K19477; EC 2.7.11.12]
